Organism: Hymenobacter ginkgonis. Proteins placed by automatic annotation (unreviewed entries).

Sub-pathway: L-glutamate 5-semialdehyde from L-glutamate
Step 1 of 2: glutamate 5-kinase (EC 2.7.2.11). Genes: proB (GO988_06590, A0A7K1TC56)
  L-glutamate + ATP = L-glutamyl 5-phosphate + ADP [RHEA:14877]
Step 2 of 2: glutamate-5-semialdehyde dehydrogenase (EC 1.2.1.41). Genes: proA (GO988_06595, A0A7K1TC52)
  L-glutamate 5-semialdehyde + phosphate + NADP(+) = L-glutamyl 5-phosphate + NADPH + H(+) [RHEA:19541]

Sub-pathway: L-proline from L-glutamate 5-semialdehyde
Step 1 of 1: pyrroline-5-carboxylate reductase (EC 1.5.1.2). Genes: proC (GO988_19900, A0A7K1TJQ5)
  L-proline + NAD(+) = (S)-1-pyrroline-5-carboxylate + NADH + 2 H(+) [RHEA:14105]
  L-proline + NADP(+) = (S)-1-pyrroline-5-carboxylate + NADPH + 2 H(+) [RHEA:14109]

Not placed at a step:
Other members. Genes: rocD (GO988_06845, A0A7K1TCA2)

Pathway: L-proline biosynthesis (amino-acid biosynthesis) in Hymenobacter ginkgonis.
